Malaria - Capra hircus (goat)
KEGG pathway chx05144
Organism: Capra hircus (goat) (Eukaryotes > Animals > Mammals > Artiodactyla)
Projected from a reference pathway through KEGG orthologs, so not all of it need apply to this organism.
Class: Human Diseases > Infectious disease: parasitic

Plasmodium protozoa are parasites that account for malaria infection. Sporozoite forms of the parasite are injected by mosquito bites under the skin and are carried to the liver where they develop into the merozoite form. Sporozoite invasion of hepatocytes is mediated by parasite surface protein like CSP. Subsequent infection into red blood cells (RBCs) by merozoites causes malaria disease via aberrant cytokine production and sequestration of parasite-infected red blood cells (pRBCs) to host endothelium. Microvasculature sequestration in the brain brings about cerebral malaria that can results in death or persisting neurological impairment. PfEMP1 has been suggested as the key adhesive molecule of pRBCs.

Interactions and regulation (reference wiring, genes placed by orthology):
- Key: -> activation, -| inhibition, => induced expression, =| repressed expression, --- binding, -+- dissociation, ..> indirect effect, -/- lost interaction, ... state change.
- TLR9 -> MYD88
- TLR2/TLR4 -> MYD88
- HGF -> MET
- ITGAL/ITGB2 --- ICAM1
- CD40LG --- CD40

Genes:
- TNF (100861232): tumor necrosis factor [K03156]
- CD40 (102183249): tumor necrosis factor receptor superfamily member 5 isoform X1 [K03160]
- CD40LG (102172335): CD40 ligand [K03161]
- 102187247: LOW QUALITY PROTEIN: complement receptor type 1 [K04011]
- IL1B (100860816): interleukin-1 beta [K04519]
- LRP1 (102189010): prolow-density lipoprotein receptor-related protein 1 isoform X1 [K04550]
- THBS2 (102179674): thrombospondin-2 [K04659]
- THBS4 (102179675): thrombospondin-4 [K04659]
- COMP (102190117): cartilage oligomeric matrix protein isoform X1 [K04659]
- THBS3 (102190652): thrombospondin-3 [K04659]
- IFNG (100860815): interferon gamma precursor [K04687]
- MYD88 (102174883): myeloid differentiation primary response protein MyD88 isoform X1 [K04729]
- MET (102181186): hepatocyte growth factor receptor isoform X2 [K05099; EC 2.7.10.1]
- IL6 (100860785): interleukin-6 precursor [K05405]
- IL12A (100861293): interleukin-12 subunit alpha precursor [K05406]
- CSF3 (102185602): granulocyte colony-stimulating factor isoform X1 [K05423]
- IL10 (100860746): interleukin-10 [K05443]
- HGF (102183288): hepatocyte growth factor isoform X2 [K05460]
- IL18 (100861190): interleukin-18 [K05482]
- ITGAL (102172115): integrin alpha-L precursor [K05718]
- SDC1 (102185011): syndecan-1 [K06257]
- CD36 (100860958): platelet glycoprotein 4 [K06259]
- 100860959: CD36-like protein [K06259]
- 108633303: platelet glycoprotein 4-like [K06259]
- ITGB2 (100861185): integrin beta-2 precursor [K06464]
- PECAM1 (102179808): platelet/endothelial cell adhesion molecule [K06471]
- ICAM1 (102181113): intercellular adhesion molecule 1 [K06490]
- SELE (102170997): E-selectin [K06494]
- SELP (102170076): P-selectin [K06496]
- CD81 (100860811): CD81 antigen [K06508]
- 102174895: vascular cell adhesion protein 1 isoform X1 [K06527]
- 102175177: vascular cell adhesion protein 1 isoform X1 [K06527]
- 102186205: killer cell lectin-like receptor subfamily B [K06543]
- ACKR1 (102169438): atypical chemokine receptor 1 [K06574]
- GYPC (102187901): glycophorin C [K06576]
- 102183941: killer cell lectin-like receptor subfamily K member 1 [K06728]
- CXCL8 (102178438): interleukin-8 [K10030]
- TLR2 (100860747): toll-like receptor 2 precursor [K10159]
- TLR4 (100860955): toll-like receptor 4 precursor [K10160]
- TLR9 (100860819): toll-like receptor 9 precursor [K10161]
- TGFB1 (102191364): transforming growth factor beta-1 proprotein precursor [K13375]
- TGFB2 (100861228): transforming growth factor beta-2 isoform X1 [K13376]
- TGFB3 (102189962): transforming growth factor beta-3 [K13377]
- HBBC (102175045): hemoglobin subunit beta-C [K13823]
- 102175600: LOW QUALITY PROTEIN: hemoglobin subunit beta-1\/2-like [K13823]
- 102175876: hemoglobin subunit beta-A-like [K13823]
- 102176710: hemoglobin fetal subunit beta [K13823]
- 102175889: C-C motif chemokine 2 [K14624]
- THBS1 (100860971): thrombospondin-1 isoform X1 [K16857]
- 102182017: killer cell lectin-like receptor subfamily A [K23459]
